Coenzyme metabolism > molybdenum cofactor biosynthesis > molybdopterin biosynthesis > molybdopterin synthase complex > sulfur carrier component CNX7
Actinidia chinensis, MapMan bin assignment (PLAZA 5.0)

Identifier: 7.1.2.2.2
Parent bin: Coenzyme metabolism > molybdenum cofactor biosynthesis > molybdopterin biosynthesis > molybdopterin synthase complex

Genes assigned to this bin (1):
- Actinidia29374
